CDP-diacylglycerol biosynthesis in Rhodovulum kholense

Class: Phospholipid metabolism. Proteins placed by automatic annotation (unreviewed entries).

Sub-pathway: CDP-diacylglycerol from sn-glycerol 3-phosphate
Step 3 of 3: phosphatidate cytidylyltransferase (EC 2.7.7.41). Genes: C8N38_101190 (A0A8E3AS76)
  a 1,2-diacyl-sn-glycero-3-phosphate + CTP + H(+) = a CDP-1,2-diacyl-sn-glycerol + diphosphate [RHEA:16229]
